Organism: Micromonospora siamensis. Proteins placed by automatic annotation (unreviewed entries).

Sub-pathway: L-glutamate from L-proline
Step 1 of 2: proline dehydrogenase (EC 1.5.5.2). Genes: GA0074704_0031 (A0A1C5GKD7)
  L-proline + a quinone = (S)-1-pyrroline-5-carboxylate + a quinol + H(+) [RHEA:23784]
Step 2 of 2: L-glutamate gamma-semialdehyde dehydrogenase (EC 1.2.1.88). Genes: GA0074704_1671 (A0A1C5HG82)
  L-glutamate 5-semialdehyde + NAD(+) + H2O = L-glutamate + NADH + 2 H(+) [RHEA:30235]

Pathway: L-proline degradation into L-glutamate (amino-acid degradation) in Micromonospora siamensis.
